A KEGG organism pathway
Organism: Pseudonocardia sp. EC080619-01 (Prokaryotes > Bacteria > Actinomycetota > Pseudonocardia)
The steps and any description are KEGG's general ones. This genome's genes are matched to them by orthology.

Reaction sequence 1:
Step 1: Pyruvate => (S)-2-Acetolactate. (S)-2-Acetolactate + CO2 <=> 2 Pyruvate (R00226, EC 2.2.1.6). Catalysed by acetolactate synthase I/II/III large subunit: AD017_00630, AD017_01535, AD017_03190, AD017_19455; acetolactate synthase I/III small subunit: AD017_19460.
Step 2: (S)-2-Acetolactate <=> 3-Hydroxy-3-methyl-2-oxobutanoic acid (R05071, EC 1.1.1.86). Catalysed by ketol-acid reductoisomerase: AD017_08130, AD017_19465.
Step 3: 3-Hydroxy-3-methyl-2-oxobutanoic acid <=> (R)-2,3-Dihydroxy-3-methylbutanoate. (R)-2,3-Dihydroxy-3-methylbutanoate + NADP+ <=> 3-Hydroxy-3-methyl-2-oxobutanoic acid + NADPH + H+ (R04440, EC 1.1.1.86). Catalysed by ketol-acid reductoisomerase: AD017_08130, AD017_19465.
Alternative to steps 2-3: (S)-2-Acetolactate => (R)-2,3-Dihydroxy-3-methylbutanoate. (R)-2,3-Dihydroxy-3-methylbutanoate + NADP+ <=> (S)-2-Acetolactate + NADPH + H+ (R04439, EC 1.1.1.86). Catalysed by ketol-acid reductoisomerase: AD017_08130, AD017_19465.
Step 4: (R)-2,3-Dihydroxy-3-methylbutanoate => 3-Methyl-2-oxobutanoic acid. (R)-2,3-Dihydroxy-3-methylbutanoate <=> 3-Methyl-2-oxobutanoic acid + H2O (R04441, EC 4.2.1.9). Catalysed by dihydroxy-acid dehydratase: AD017_19440.
Step 5: 3-Methyl-2-oxobutanoic acid => L-Valine. L-Valine + 2-Oxoglutarate <=> 3-Methyl-2-oxobutanoic acid + L-Glutamate (R01214, EC 2.6.1.42). Catalysed by branched-chain amino acid aminotransferase: AD017_22760.
Step 6: New starting compound: 2-Oxobutanoate => (S)-2-Aceto-2-hydroxybutanoate. Pyruvate + 2-Oxobutanoate <=> (S)-2-Aceto-2-hydroxybutanoate + CO2 (R08648, EC 2.2.1.6). Catalysed by acetolactate synthase I/II/III large subunit: AD017_00630, AD017_01535, AD017_03190, AD017_19455; acetolactate synthase I/III small subunit: AD017_19460.
Step 7: (S)-2-Aceto-2-hydroxybutanoate <=> (R)-3-Hydroxy-3-methyl-2-oxopentanoate (R05069, EC 1.1.1.86). Catalysed by ketol-acid reductoisomerase: AD017_08130, AD017_19465.
Step 8: (R)-3-Hydroxy-3-methyl-2-oxopentanoate <=> (R)-2,3-Dihydroxy-3-methylpentanoate. (R)-2,3-Dihydroxy-3-methylpentanoate + NADP+ <=> (R)-3-Hydroxy-3-methyl-2-oxopentanoate + NADPH + H+ (R05068, EC 1.1.1.86). Catalysed by ketol-acid reductoisomerase: AD017_08130, AD017_19465.
Step 9: (R)-2,3-Dihydroxy-3-methylpentanoate => (S)-3-Methyl-2-oxopentanoic acid. (R)-2,3-Dihydroxy-3-methylpentanoate <=> (S)-3-Methyl-2-oxopentanoic acid + H2O (R05070, EC 4.2.1.9). Catalysed by dihydroxy-acid dehydratase: AD017_19440.
Step 10: (S)-3-Methyl-2-oxopentanoic acid => L-Isoleucine. L-Isoleucine + 2-Oxoglutarate <=> (S)-3-Methyl-2-oxopentanoic acid + L-Glutamate (R02199, EC 2.6.1.42). Catalysed by branched-chain amino acid aminotransferase: AD017_22760.

Reaction sequence 2:
Step 1: 3-Methyl-2-oxobutanoic acid + Acetyl-CoA => alpha-Isopropylmalate. alpha-Isopropylmalate + CoA <=> Acetyl-CoA + 3-Methyl-2-oxobutanoic acid + H2O (R01213, EC 2.3.3.13). Catalysed by 2-isopropylmalate synthase: AD017_11670.
Step 2: alpha-Isopropylmalate <=> (2R,3S)-3-Isopropylmalate. alpha-Isopropylmalate <=> 2-Isopropylmaleate + H2O (R03968, EC 4.2.1.33). Catalysed by 3-isopropylmalate/(R)-2-methylmalate dehydratase large subunit: AD017_01605, AD017_19525; 3-isopropylmalate/(R)-2-methylmalate dehydratase small subunit: AD017_01600, AD017_19530. Then: (2R,3S)-3-Isopropylmalate <=> 2-Isopropylmaleate + H2O (R04001, EC 4.2.1.33). Catalysed by 3-isopropylmalate/(R)-2-methylmalate dehydratase large subunit: AD017_01605, AD017_19525; 3-isopropylmalate/(R)-2-methylmalate dehydratase small subunit: AD017_01600, AD017_19530.
Step 3: (2R,3S)-3-Isopropylmalate => 4-Methyl-2-oxopentanoate. (2R,3S)-3-Isopropylmalate + NAD+ <=> (2S)-2-Isopropyl-3-oxosuccinate + NADH + H+ (R04426, EC 1.1.1.85). Catalysed by 3-isopropylmalate dehydrogenase: AD017_19480. Then: 4-Methyl-2-oxopentanoate + CO2 <=> (2S)-2-Isopropyl-3-oxosuccinate (R01652). Non-enzymatic.

Reaction sequence 3 (genes listed for only part of it):
Step 1: Pyruvate => (R)-2-Methylmalate. Reaction R07399. No gene is listed for this step.
Step 2: (R)-2-Methylmalate => 2-Methylmaleate. (R)-2-Methylmalate <=> 2-Methylmaleate + H2O (R03896, EC 4.2.1.35). Catalysed by 3-isopropylmalate/(R)-2-methylmalate dehydratase large subunit: AD017_01605, AD017_19525; 3-isopropylmalate/(R)-2-methylmalate dehydratase small subunit: AD017_01600, AD017_19530.
Step 3: 2-Methylmaleate => D-erythro-3-Methylmalate. 2-Methylmaleate + H2O <=> D-erythro-3-Methylmalate (R03898, EC 4.2.1.35). Catalysed by 3-isopropylmalate/(R)-2-methylmalate dehydratase large subunit: AD017_01605, AD017_19525; 3-isopropylmalate/(R)-2-methylmalate dehydratase small subunit: AD017_01600, AD017_19530.
Step 4: D-erythro-3-Methylmalate => 2-Oxobutanoate. 2-Oxobutanoate + CO2 + NADH + H+ <=> D-erythro-3-Methylmalate + NAD+ (R00994, EC 1.1.1.85). Catalysed by 3-isopropylmalate dehydrogenase: AD017_19480.

Further reactions:
L-Threonine => 2-Oxobutanoate. L-Threonine <=> 2-Oxobutanoate + Ammonia (R00996, EC 4.3.1.19). Catalysed by threonine dehydratase: AD017_06635, AD017_09445, AD017_18105.
3-Methyl-2-oxobutanoic acid => L-Valine. L-Valine + H2O + NAD+ <=> 3-Methyl-2-oxobutanoic acid + Ammonia + NADH + H+ (R01434, EC 1.4.1.9). Catalysed by leucine dehydrogenase: AD017_15405.
(S)-3-Methyl-2-oxopentanoic acid => L-Isoleucine. L-Isoleucine + NAD+ + H2O <=> (S)-3-Methyl-2-oxopentanoic acid + Ammonia + NADH + H+ (R02196, EC 1.4.1.9). Catalysed by leucine dehydrogenase: AD017_15405.
L-Leucine <=> 4-Methyl-2-oxopentanoate. L-Leucine + H2O + NAD+ <=> 4-Methyl-2-oxopentanoate + Ammonia + NADH + H+ (R01088, EC 1.4.1.9). Catalysed by leucine dehydrogenase: AD017_15405.
L-Leucine <=> 4-Methyl-2-oxopentanoate. L-Leucine + 2-Oxoglutarate <=> 4-Methyl-2-oxopentanoate + L-Glutamate (R01090, EC 2.6.1.42). Catalysed by branched-chain amino acid aminotransferase: AD017_22760.

Compounds on the reference map, across all species:
Pyruvate; Acetyl-CoA; 2-Oxobutanoate; L-Leucine; 3-Methyl-2-oxobutanoic acid; L-Valine; L-Threonine; 4-Methyl-2-oxopentanoate; L-Isoleucine; (S)-3-Methyl-2-oxopentanoic acid; 2-Methylmaleate; alpha-Isopropylmalate; (R)-2-Methylmalate; 2-Isopropylmaleate; 3-Hydroxy-3-methyl-2-oxobutanoic acid; (2S)-2-Isopropyl-3-oxosuccinate; (R)-2,3-Dihydroxy-3-methylbutanoate; (2R,3S)-3-Isopropylmalate; (S)-2-Aceto-2-hydroxybutanoate; (R)-2,3-Dihydroxy-3-methylpentanoate; (S)-2-Acetolactate; D-erythro-3-Methylmalate; (R)-3-Hydroxy-3-methyl-2-oxopentanoate

This pathway is Valine, leucine and isoleucine biosynthesis - Pseudonocardia sp. EC080619-01.
KEGG pathway pecq00290
Class: Metabolism > Amino acid metabolism

Modules complete in this genome:
Valine/isoleucine biosynthesis, pyruvate => valine / 2-oxobutanoate => isoleucine (M00019)
Isoleucine biosynthesis, threonine => 2-oxobutanoate => isoleucine (M00570)
Leucine biosynthesis, 2-oxoisovalerate => 2-oxoisocaproate (M00432)

Related pathways:
Glycine, serine and threonine metabolism; Valine, leucine and isoleucine degradation; Pyruvate metabolism
